A KEGG organism pathway
Organism: Pigmentiphaga sp. H8 (Prokaryotes > Bacteria > Betaproteobacteria > Pigmentiphaga)
Genes are placed on KEGG's reference pathway by orthology. The organism may not use every step.

## Reaction sequence 1 (genes listed for only part of it)
1. D-Glucose 1-phosphate => dTDP-glucose. Reaction R02328. No gene is listed for this step.
2. dTDP-glucose => dTDP-4-oxo-6-deoxy-D-glucose. dTDP-glucose <=> dTDP-4-oxo-6-deoxy-D-glucose + H2O (R06513, EC 4.2.1.46). Catalysed by dTDP-glucose 4,6-dehydratase: rfbB (EGT29_04850).
3. dTDP-4-oxo-6-deoxy-D-glucose <=> dTDP-4-dehydro-beta-L-rhamnose (R06514, EC 5.1.3.13). Catalysed by dTDP-4-dehydrorhamnose 3,5-epimerase: rfbC (EGT29_04860).
4. dTDP-4-dehydro-beta-L-rhamnose => dTDP-L-rhamnose. dTDP-L-rhamnose + NADP+ <=> dTDP-4-dehydro-beta-L-rhamnose + NADPH + H+ (R02777, EC 1.1.1.133). Catalysed by dTDP-4-dehydrorhamnose reductase: rfbD (EGT29_04855).

The pathway described above: Polyketide sugar unit biosynthesis - Pigmentiphaga sp. H8
KEGG pathway pig00523
Class: Metabolism > Metabolism of terpenoids and polyketides
